L-proline degradation into L-glutamate in Streptomyces aidingensis

Class: Amino-acid degradation. Proteins placed by automatic annotation (unreviewed entries).

Sub-pathway: L-glutamate from L-proline
Step 1 of 2: proline dehydrogenase (EC 1.5.5.2). Genes: SAMN05421773_10888 (A0A1I1NU54)
  L-proline + a quinone = (S)-1-pyrroline-5-carboxylate + a quinol + H(+) [RHEA:23784]
Step 2 of 2: L-glutamate gamma-semialdehyde dehydrogenase (EC 1.2.1.88). Genes: SAMN05421773_10889 (A0A1I1NNF0)
  L-glutamate 5-semialdehyde + NAD(+) + H2O = L-glutamate + NADH + 2 H(+) [RHEA:30235]
